A KEGG organism pathway
Organism: Hydrogenobacter thermophilus (Prokaryotes > Bacteria > Aquificota > Hydrogenobacter)
Genes are placed on KEGG's reference pathway by orthology. The organism may not use every step.

Reaction sequence 1:
1. Pyruvate + Thiamin diphosphate => 2-(alpha-Hydroxyethyl)thiamine diphosphate. Pyruvate + Thiamin diphosphate <=> 2-(alpha-Hydroxyethyl)thiamine diphosphate + CO2 (R00014, EC 1.2.4.1). Catalysed by pyruvate dehydrogenase E1 component subunit alpha: HTH_1493; pyruvate dehydrogenase E1 component subunit beta: HTH_1494.
2. 2-(alpha-Hydroxyethyl)thiamine diphosphate + Enzyme N6-(lipoyl)lysine <=> [Dihydrolipoyllysine-residue acetyltransferase] S-acetyldihydrolipoyllysine + Thiamin diphosphate (R03270, EC 1.2.4.1). Catalysed by pyruvate dehydrogenase E1 component subunit alpha: HTH_1493; pyruvate dehydrogenase E1 component subunit beta: HTH_1494.
3. [Dihydrolipoyllysine-residue acetyltransferase] S-acetyldihydrolipoyllysine <=> Acetyl-CoA + Enzyme N6-(dihydrolipoyl)lysine. Acetyl-CoA + Enzyme N6-(dihydrolipoyl)lysine <=> CoA + [Dihydrolipoyllysine-residue acetyltransferase] S-acetyldihydrolipoyllysine (R02569, EC 2.3.1.12). Catalysed by pyruvate dehydrogenase E2 component (dihydrolipoyllysine-residue acetyltransferase): HTH_1495.
- Alternative to steps 1-3: Pyruvate => Acetyl-CoA. Pyruvate + CoA + NAD+ <=> Acetyl-CoA + CO2 + NADH + H+ (R00209, EC 1.2.1.104). Catalysed by pyruvate dehydrogenase E1 component subunit alpha: HTH_1493; pyruvate dehydrogenase E1 component subunit beta: HTH_1494; dihydrolipoyl dehydrogenase: lpdA2 (HTH_1209), HTH_1496; pyruvate dehydrogenase E2 component (dihydrolipoyllysine-residue acetyltransferase): HTH_1495. Alternatively: 2 Reduced ferredoxin + Acetyl-CoA + CO2 + 2 H+ <=> 2 Oxidized ferredoxin + Pyruvate + CoA (R01196, EC 1.2.7.1, 1.2.7.11). Catalysed by pyruvate ferredoxin oxidoreductase alpha subunit: forA (HTH_1095), porA (HTH_1553); pyruvate ferredoxin oxidoreductase beta subunit: forB (HTH_1096), porB (HTH_1552); pyruvate ferredoxin oxidoreductase delta subunit: forE (HTH_1098); pyruvate ferredoxin oxidoreductase gamma subunit: forG (HTH_1097), porG (HTH_1551); 2-oxoglutarate/2-oxoacid ferredoxin oxidoreductase subunit alpha: korA (HTH_1093); 2-oxoglutarate/2-oxoacid ferredoxin oxidoreductase subunit beta: korB (HTH_1092).
4. Enzyme N6-(dihydrolipoyl)lysine <=> Enzyme N6-(lipoyl)lysine. Enzyme N6-(dihydrolipoyl)lysine + NAD+ <=> Enzyme N6-(lipoyl)lysine + NADH + H+ (R07618, EC 1.8.1.4). Catalysed by dihydrolipoyl dehydrogenase: lpdA2, HTH_1496.

Reaction sequence 2 (genes listed for only part of it):
1. Acetyl-CoA + Oxaloacetate <=> Citrate. Reaction R00351. No gene is listed for this step.
2. Citrate <=> Isocitrate. Citrate <=> cis-Aconitate + H2O (R01325, EC 4.2.1.3). Catalysed by aconitate hydratase A / 2-methylisocitrate dehydratase: acnA (HTH_0755). Then: Isocitrate <=> cis-Aconitate + H2O (R01900, EC 4.2.1.3). Catalysed by aconitate hydratase A / 2-methylisocitrate dehydratase: acnA. Alternatively: Citrate <=> Isocitrate (R01324, EC 4.2.1.3). Catalysed by aconitate hydratase A / 2-methylisocitrate dehydratase: acnA.
3. Isocitrate => 2-Oxoglutarate. Isocitrate + NADP+ <=> Oxalosuccinate + NADPH + H+ (R01899, EC 1.1.1.42). Catalysed by isocitrate dehydrogenase: icd (HTH_0836). Then: Oxalosuccinate <=> 2-Oxoglutarate + CO2 (R00268, EC 1.1.1.42). Catalysed by isocitrate dehydrogenase: icd. Alternatively: Isocitrate + NADP+ <=> 2-Oxoglutarate + CO2 + NADPH + H+ (R00267, EC 1.1.1.42). Catalysed by isocitrate dehydrogenase: icd.
4. 2-Oxoglutarate + Enzyme N6-(lipoyl)lysine => [Dihydrolipoyllysine-residue succinyltransferase] S-succinyldihydrolipoyllysine. Reaction R00621 then R03316 or R01700. No gene is listed for this step.
5. [Dihydrolipoyllysine-residue succinyltransferase] S-succinyldihydrolipoyllysine <=> Succinyl-CoA + Enzyme N6-(dihydrolipoyl)lysine. Reaction R02570. No gene is listed for this step.
6. Enzyme N6-(dihydrolipoyl)lysine <=> Enzyme N6-(lipoyl)lysine. Reaction R07618 (lpdA2, HTH_1496), as in step 4 of reaction sequence 1.
- Alternative to steps 4-5: 2-Oxoglutarate <=> Succinyl-CoA. 2 Reduced ferredoxin + Succinyl-CoA + CO2 + 2 H+ <=> 2 Oxidized ferredoxin + 2-Oxoglutarate + CoA (R01197, EC 1.2.7.11, 1.2.7.3). Catalysed by 2-oxoglutarate/2-oxoacid ferredoxin oxidoreductase subunit alpha: korA; 2-oxoglutarate/2-oxoacid ferredoxin oxidoreductase subunit beta: korB.
7. Succinyl-CoA <=> Succinate. ATP + Succinate + CoA <=> ADP + Orthophosphate + Succinyl-CoA (R00405, EC 6.2.1.5). Catalysed by succinyl-CoA synthetase alpha subunit: sucD (HTH_1892); succinyl-CoA synthetase beta subunit: sucC (HTH_1893).
8. Succinate <=> Fumarate. Quinone + Succinate <=> Hydroquinone + Fumarate (R02164, EC 1.3.5.1). Catalysed by succinate dehydrogenase flavoprotein subunit: frdA (HTH_1421); succinate dehydrogenase iron-sulfur subunit: frdB (HTH_0983).
9. Fumarate <=> (S)-Malate. (S)-Malate <=> Fumarate + H2O (R01082, EC 4.2.1.2). Catalysed by fumarate hydratase subunit alpha: fumA (HTH_0757); fumarate hydratase subunit beta: fumB (HTH_0301).
10. (S)-Malate <=> Oxaloacetate. (S)-Malate + NAD+ <=> Oxaloacetate + NADH + H+ (R00342, EC 1.1.1.37). Catalysed by malate dehydrogenase: mdh (HTH_0756).

Further reactions:
- Pyruvate => Oxaloacetate. ATP + Pyruvate + HCO3- <=> ADP + Orthophosphate + Oxaloacetate (R00344, EC 6.4.1.1). Catalysed by pyruvate carboxylase subunit A: pycB (HTH_1598); pyruvate carboxylase subunit B: pycA (HTH_1452).

Compounds on the reference map, across all species:
Pyruvate; Acetyl-CoA; 2-Oxoglutarate; Oxaloacetate; Succinate; Thiamin diphosphate; Phosphoenolpyruvate; Succinyl-CoA; Fumarate; (S)-Malate; Citrate; Isocitrate; cis-Aconitate; 2-(alpha-Hydroxyethyl)thiamine diphosphate; Oxalosuccinate; 3-Carboxy-1-hydroxypropyl-ThPP; Enzyme N6-(lipoyl)lysine

This pathway is Citrate cycle (TCA cycle) - Hydrogenobacter thermophilus.
KEGG pathway hth00020
Class: Metabolism > Carbohydrate metabolism

The citrate cycle (TCA cycle, Krebs cycle) is an important aerobic pathway for the final steps of the oxidation of carbohydrates and fatty acids. The cycle starts with acetyl-CoA, the activated form of acetate, derived from glycolysis and pyruvate oxidation for carbohydrates and from beta oxidation of fatty acids. The two-carbon acetyl group in acetyl-CoA is transferred to the four-carbon compound of oxaloacetate to form the six-carbon compound of citrate. In a series of reactions two carbons in citrate are oxidized to CO2 and the reaction pathway supplies NADH for use in the oxidative phosphorylation and other metabolic processes. The pathway also supplies important precursor metabolites including 2-oxoglutarate. At the end of the cycle the remaining four-carbon part is transformed back to oxaloacetate. According to the genome sequence data, many organisms seem to lack genes for the full cycle, but contain genes for specific segments.

Modules complete in this genome:
- Pyruvate oxidation, pyruvate => acetyl-CoA (M00307)
